L-histidine biosynthesis in Gemmatimonas phototrophica

Class: Amino-acid biosynthesis. Proteins placed by automatic annotation (unreviewed entries).

Sub-pathway: L-histidine from 5-phospho-alpha-D-ribose 1-diphosphate
Step 1 of 9: ATP phosphoribosyltransferase (EC 2.4.2.17). Genes: hisG (GEMMAAP_01090, A0A143BFN7)
  1-(5-phospho-beta-D-ribosyl)-ATP + diphosphate = 5-phospho-alpha-D-ribose 1-diphosphate + ATP [RHEA:18473]
Step 3 of 9: phosphoribosyl-AMP cyclohydrolase (EC 3.5.4.19); phosphoribosyl-ATP diphosphatase (EC 3.6.1.31). Genes: hisI (GEMMAAP_01050, A0A143BH75)
  1-(5-phospho-beta-D-ribosyl)-5'-AMP + H2O = 1-(5-phospho-beta-D-ribosyl)-5-[(5-phospho-beta-D-ribosylamino)methylideneamino]imidazole-4-carboxamide [RHEA:20049]
  1-(5-phospho-beta-D-ribosyl)-ATP + H2O = 1-(5-phospho-beta-D-ribosyl)-5'-AMP + diphosphate + H(+) [RHEA:22828]
Step 4 of 9: 1-(5-phosphoribosyl)-5-[(5-phosphoribosylamino)methylideneamino]imidazole-4-carboxamide isomerase (EC 5.3.1.16). Genes: hisA (GEMMAAP_01070, A0A143BHC9)
  1-(5-phospho-beta-D-ribosyl)-5-[(5-phospho-beta-D-ribosylamino)methylideneamino]imidazole-4-carboxamide = 5-[(5-phospho-1-deoxy-D-ribulos-1-ylimino)methylamino]-1-(5-phospho-beta-D-ribosyl)imidazole-4-carboxamide [RHEA:15469]
Step 5 of 9: imidazole glycerol-phosphate synthase (EC 4.3.2.10). Genes: hisF (GEMMAAP_01060, A0A143BH35)
  5-[(5-phospho-1-deoxy-D-ribulos-1-ylimino)methylamino]-1-(5-phospho-beta-D-ribosyl)imidazole-4-carboxamide + L-glutamine = D-erythro-1-(imidazol-4-yl)glycerol 3-phosphate + 5-amino-1-(5-phospho-beta-D-ribosyl)imidazole-4-carboxamide + L-glutamate + H(+) [RHEA:24793]
Step 5 of 9: imidazole glycerol-phosphate synthase (EC 4.3.2.10); glutaminase (EC 3.5.1.2). Genes: hisH (GEMMAAP_01075, A0A143BPA7)
  5-[(5-phospho-1-deoxy-D-ribulos-1-ylimino)methylamino]-1-(5-phospho-beta-D-ribosyl)imidazole-4-carboxamide + L-glutamine = D-erythro-1-(imidazol-4-yl)glycerol 3-phosphate + 5-amino-1-(5-phospho-beta-D-ribosyl)imidazole-4-carboxamide + L-glutamate + H(+) [RHEA:24793]
  L-glutamine + H2O = L-glutamate + NH4(+) [RHEA:15889]
Step 8 of 9: histidinol-phosphatase (EC 3.1.3.15). Genes: GEMMAAP_01055 (A0A143BGS2)
  L-histidinol phosphate + H2O = L-histidinol + phosphate [RHEA:14465]

Not placed at a step:
Other members. Genes: GEMMAAP_01065 (A0A143BGU1)
